Streptomycin biosynthesis - Pseudomonas cremoricolorata
KEGG pathway psw00521
Organism: Pseudomonas cremoricolorata (Prokaryotes > Bacteria > other Gammaproteobacteria > Pseudomonas)
Derived from the reference map by orthology, which does not show that the pathway is active here.
Class: Metabolism > Biosynthesis of other secondary metabolites

Streptomycin is an aminocyclitol-aminoglycoside antibiotic produced by Streptomyces griseus. Streptomycin consists of aminocyclitol (streptidine), 6-deoxyhexose (streptose), and N-methyl-L-glucosamine moieties, which are formed by independent biosynthetic pathways. All of the moieties are derived from D-glucose. The streptidine moiety is synthesized via myo-inositol, which is then oxidized at C-1 and transaminated to give scyllo-inosamine. After phosphorylation, the compound is transamidinated by arginine. The same procedure is repeated at the C-3 position. The streptose moiety is made from D-glucose via a dTDP-glucose pathway. The exact biosynthetic route for the N-methyl-L-glucosamine moiety is unknown, though the biosynthetic gene cluster have been proposed.

[dTDP-L-Rha biosynthesis, Glc-1P => dTDP-L-Rha (module M00793, complete in this genome)]
1) D-Glucose 1-phosphate => dTDP-glucose. dTTP + D-Glucose 1-phosphate <=> Diphosphate + dTDP-glucose (R02328, EC 2.7.7.24). Catalysed by glucose-1-phosphate thymidylyltransferase: LK03_11950.
2) dTDP-glucose => dTDP-4-oxo-6-deoxy-D-glucose. dTDP-glucose <=> dTDP-4-oxo-6-deoxy-D-glucose + H2O (R06513, EC 4.2.1.46). Catalysed by dTDP-glucose 4,6-dehydratase: LK03_11940.
3) dTDP-4-oxo-6-deoxy-D-glucose <=> dTDP-4-dehydro-beta-L-rhamnose (R06514, EC 5.1.3.13). Catalysed by dTDP-4-dehydrorhamnose 3,5-epimerase: LK03_11990.
4) dTDP-4-dehydro-beta-L-rhamnose => dTDP-L-rhamnose. dTDP-L-rhamnose + NADP+ <=> dTDP-4-dehydro-beta-L-rhamnose + NADPH + H+ (R02777, EC 1.1.1.133). Catalysed by dTDP-4-dehydrorhamnose reductase: LK03_07950, LK03_11945.

[Further reactions]
* D-Glucose 1-phosphate <=> D-Glucose 6-phosphate (R08639, EC 5.4.2.2). Catalysed by phosphoglucomutase: LK03_18365; phosphomannomutase / phosphoglucomutase: LK03_05520, LK03_21295.
* 1D-myo-Inositol 3-phosphate => myo-Inositol. 1D-myo-Inositol 3-phosphate + H2O <=> myo-Inositol + Orthophosphate (R01187, EC 3.1.3.25). Catalysed by myo-inositol-1(or 4)-monophosphatase: LK03_01960.
* D-Glucose => D-Glucose 6-phosphate. ATP + D-Glucose <=> ADP + D-Glucose 6-phosphate (R00299, EC 2.7.1.2). Catalysed by glucokinase: LK03_10345.

[Compounds on the reference map, across all species]
D-Glucose; D-Glucose 6-phosphate; D-Glucose 1-phosphate; myo-Inositol; Streptomycin; dTDP-4-dehydro-beta-L-rhamnose; 2,4,6/3,5-Pentahydroxycyclohexanone; dTDP-glucose; Streptidine 6-phosphate; Streptomycin 6-phosphate; 1-Amino-1-deoxy-scyllo-inositol; Dihydrostreptomycin 6-phosphate; 1-Amino-1-deoxy-scyllo-inositol 4-phosphate; 1-Guanidino-1-deoxy-scyllo-inositol 4-phosphate; 1D-1-Guanidino-3-amino-1,3-dideoxy-scyllo-inositol; dTDP-L-rhamnose; dTDP-L-dihydrostreptose; 1D-myo-Inositol 3-phosphate; 1-Guanidino-1-deoxy-scyllo-inositol; 1D-1-Guanidino-1-deoxy-3-dehydro-scyllo-inositol; O-(1->4)-alpha-L-Dihydrostreptosyl-streptidine 6-phosphate; NDP-N-methyl-L-glucosamine; N1-Amidinostreptamine 6-phosphate; dTDP-4-oxo-6-deoxy-D-glucose

[Modules complete in this genome]
* dTDP-L-Rha biosynthesis, Glc-1P => dTDP-L-Rha (M00793)

[Related pathways]
* Polyketide sugar unit biosynthesis
